UDP-alpha-D-glucuronate biosynthesis in Bifidobacterium platyrrhinorum

Class: Nucleotide-sugar biosynthesis. Proteins placed by automatic annotation (unreviewed entries).

Sub-pathway: UDP-alpha-D-glucuronate from UDP-alpha-D-glucose
Step 1 of 1: UDP-glucose 6-dehydrogenase (EC 1.1.1.22). Genes: GFD21_03565 (A0A6L9SQZ2), GFD21_04985 (A0A6L9SSS2)
  UDP-alpha-D-glucose + 2 NAD(+) + H2O = UDP-alpha-D-glucuronate + 2 NADH + 3 H(+) [RHEA:23596]
